Acetoin degradation in Nocardia terpenica

Class: Ketone degradation. Proteins placed by automatic annotation (unreviewed entries).

Other members. Genes: AWN90_24135 (A0A164P3K5)
